EMBL GEMs Shewanella sediminis HAW EB3, a genome-scale metabolic model of Shewanella sediminis HAW EB3: subsystems with one or two reactions
The model file names no subsystems; reactions are grouped by the subsystem or pathway that their identifiers have in BiGG, VMH, KEGG or MetaCyc, so a group may be only a fragment of its pathway.

Aromatic Compounds Degradation, B Ketoadipate pathway
- Succinyl-CoA + 3-Oxoadipate -> 3-Oxoadipyl-CoA + Succinate in the cytosol. 3-oxoadipate CoA-transferase (EC 2.8.3.6), encoded by WP_012144043.1 and WP_012144044.1.

Benzoate degradation
- CoA + 3-Oxoadipyl-CoA -> Acetyl-CoA + Succinyl-CoA in the cytosol. 3-oxoadipyl-CoA thiolase (EC 2.3.1.174), encoded by WP_012143867.1 or WP_012144041.1.

Urea cycle and metabolism of amino groups
- 4-Aminobutanal + H2O + NADP+ -> 4-Aminobutanoate + 2 H+ + NADPH in the cytosol. 4-Aminobutyraldehyde:NAD+ oxidoreductase (EC 1.2.1.3), encoded by WP_012142630.1.

Fatty Acid Degradation
- Crotonoyl-CoA + H+ + NADH -> Butanoyl-CoA + NAD+ in the cytosol. Acyl-CoA dehydrogenase (butanoyl-CoA) (EC 1.3.99.2), encoded by WP_012141822.1 or WP_012143562.1.
- H+ + Trans-Hex-2-enoyl-CoA + NADH -> Hexanoyl-CoA (n-C6:0CoA) + NAD+ in the cytosol. Acyl-CoA dehydrogenase (hexanoyl-CoA) (EC 1.3.1.44), encoded by WP_012141822.1 or WP_012142343.1 or WP_012143562.1.

Propanoate metabolism
- ATP + CoA + Propionate (n-C3:0) -> AMP + Propanoyl-CoA + Diphosphate in the cytosol. Acetyl-CoA synthase (propionate) (EC 6.2.1.17), encoded by WP_012141807.1 or WP_012142518.1.
- CoA + NAD+ + (S)-Methylmalonate semialdehyde -> CO2 + NADH + Propanoyl-CoA in the cytosol. (S)-Methylmalonate semialdehyde:NAD+ oxidoreductase (CoA-propanoylating) (EC 1.2.1.27), encoded by WP_012141390.1 or WP_012141821.1.

Pyruvate Met
- Acetyl phosphate + H2O -> Acetate + H+ + Phosphate in the cytosol. Acylphosphatase (2) (EC 3.6.1.7), encoded by WP_012143172.1.

Thiamine metabolism
- 5-amino-1-(5-phospho-D-ribosyl)imidazole + 2 H+ -> 4-Amino-5-hydroxymethyl-2-methylpyrimidine + Glycolaldehyde + Phosphate in the cytosol. 4 amino 5 hydroxymethyl 2 methylpyrimidine synthetase, no gene assigned.

IMP Biosynthesis
- 5-amino-1-(5-phospho-D-ribosyl)imidazole + CO2 <-> 5-amino-1-(5-phospho-D-ribosyl)imidazole-4-carboxylate + H+ in the cytosol. Phosphoribosylaminoimidazole carboxylase (EC 4.1.1.21), encoded by WP_012141680.1.

Glycerolipid metabolism
- D-Glyceraldehyde + H+ + NADPH -> Glycerol + NADP+ in the cytosol. Alcohol dehydrogenase  glycerol  NADP (EC 1.1.1.72), encoded by WP_012141202.1.
- D-Glyceraldehyde + H2O + NAD+ -> (R)-Glycerate + 2 H+ + NADH in the cytosol. D-Glyceraldehyde dehydrogenase (EC 1.2.1.3), encoded by WP_012142630.1.

1 2 Propanediol Catabolism
- H+ + NADH + Propanal <-> NAD+ + 1-Propanol in the cytosol. Alcohol dehydrogenase Propanal (EC 1.1.1.202), no gene assigned.
- CoA + NAD+ + Propanal <-> H+ + NADH + Propanoyl-CoA in the cytosol. Methylmalonate-semialdehyde dehydrogenase (propanol) (EC 1.2.1.87), encoded by WP_012141390.1.

Glycine, serine and threonine metabolism
- Betaine aldehyde + H2O + NAD+ -> Glycine betaine + 2 H+ + NADH in the cytosol. Betaine-aldehyde dehydrogenase (EC 1.2.1.8), encoded by WP_012141467.1 or WP_012142871.1.
- L-Serine -> H+ + Pyruvate + Ammonia in the cytosol. SER AL (EC 4.3.1.19), encoded by WP_012144494.1.

Alternate Carbon and Nitrogen source, Amines and Polyamines Metabolism
- Betaine aldehyde + H2O + NADP+ -> Glycine betaine + 2 H+ + NADPH in the cytosol. Betaine-aldehyde dehydrogenase (EC 1.2.1.8), encoded by WP_012141467.1.

Cellulose Metabolism
- Phosphate + Cellobiose <-> D-Glucose 1-phosphate + D-Glucose in the cytosol. Cellobiose phosphorylase (EC 2.4.1.20), no gene assigned.

Other Amino Acid Metabolism
- Choline + NAD+ -> Betaine aldehyde + H+ + NADH in the cytosol. Choline dehydrogenase (EC 1.1.1.1), encoded by WP_012141466.1 or WP_012141605.1 or WP_012142693.1.

Other function
- Choline + FAD -> Betaine aldehyde + FADH2 in the cytosol. Choline dehydrogenase  FAD dependent (EC 1.1.99.1), encoded by WP_012142870.1.

Nucleotide Metabolism
- CMP + H+ + H2O -> Ammonium + UMP in the cytosol. CMP deaminase (EC 3.5.4.12), encoded by WP_012143991.1.

Putative Transporters
- Cyanate [extracellular space] + H+ [extracellular space] -> Cyanate [cytosol] + H+ [cytosol]. Cyanate transport via proton symport, encoded by WP_012142240.1.
- H+ [extracellular space] + Phenylpropanoate [extracellular space] <-> H+ [cytosol] + Phenylpropanoate [cytosol]. 3-phenylpropionate transport via proton symport, reversible, encoded by WP_012004156.1.

Pyrimidine metabolism
- DCMP + H+ + H2O <-> DUMP + Ammonium in the cytosol. DCMP deaminase (EC 3.5.4.12), encoded by WP_012143991.1.

Folate biosynthesis
- Dihydroneopterin -> Glycolaldehyde + 2 Amino 4 hydroxy 6 hydroxymethyl 7 8 dihydropteridine in the cytosol. Dihydroneopterin aldolase, encoded by WP_012141426.1.

Riboflavin metabolism
- GTP + 3 H2O -> Formate + 2 H+ + Diphosphate + 2 5 Diamino 6 hydroxy 4 5 phosphoribosylamino pyrimidine in the cytosol. GTP cyclohydrolase II, encoded by WP_012141622.1 or WP_012141950.1.
- H+ + H2O + 2 5 Diamino 6 hydroxy 4 5 phosphoribosylamino pyrimidine -> 5-Amino-6-(5'-phosphoribosylamino)uracil + Ammonium in the cytosol. Diaminohydroxyphosphoribosylaminopyrimidine deaminase, encoded by WP_012141620.1.

Tetrahydrobiopterin
- H+ + NADH + 6,7-Dihydrobiopterin -> NAD+ + Tetrahydrobiopterin in the cytosol. 6,7-dihydropteridine reductase (EC 1.5.1.34), encoded by WP_012144119.1.

Fatty acid activation
- ATP + CoA + Hexadecanoate (n-C16:0) -> AMP + Palmitoyl-CoA (n-C16:0CoA) + Diphosphate in the cytosol. Fatty acid  CoA ligase  hexadecanoate (EC 6.2.1.3), encoded by WP_012144788.1.

Fructose and mannose metabolism
- D-Fructose 1-phosphate <-> Dihydroxyacetone phosphate + D-Glyceraldehyde in the cytosol. D Fructose 1 phosphate D glyceraldehyde 3 phosphate lyase (EC 4.1.2.13), no gene assigned.
- GTP + H+ + D-Mannose 1-phosphate -> GDP-D-mannose + Diphosphate in the cytosol. Mannose 1 phosphate guanylyltransferase (EC 2.7.7.13), encoded by WP_012143436.1.

Methane metabolism
- Formate + NAD+ -> CO2 + NADH in the cytosol. Formate dehydrogenase (EC 1.2.1.2), encoded by WP_012144544.1 and WP_012144756.1.

Wood Ljungadhl Pathway
- CO2 + H+ + Ferredoxin (reduced form 4:2) -> Formate + Ferredoxin (oxidized form 4:2) in the cytosol. Formate Dehydrogenase(Ferredoxin dependent), encoded by WP_012141185.1 or WP_012143970.1.

Iron uptake and metabolism
- 2 Flavodoxin semi oxidized + NADPH -> 2 Flavodoxin reduced + H+ + NADP+ in the cytosol. Flavodoxin reductase (NADPH), encoded by WP_012141290.1 and WP_012142681.1.

TCA cycle
- Fumarate + Menaquinol 6 -> Succinate + Menaquinone 6 in the cytosol. FRD5 (EC 1.3.99.1), encoded by WP_012144447.1 and WP_012144448.1 and WP_012144450.1.
- NAD+ + Dihydrolipoamide -> H+ + NADH + Lipoamide in the cytosol. Pyruvate dehydrogenase (dihydrolipoamide dehydrogenase) reversible (EC 1.8.1.4), no gene assigned.

Galactose metabolism
- Alpha-D-Galactose 1-phosphate + H+ + UTP <-> Diphosphate + UDPgalactose in the cytosol. Galactose 1 phosphate uridylyltransferase (EC 2.7.7.64), no gene assigned.

Calvin cycle/Pentose phosphate pathway
- (R)-S-Lactoylglutathione <-> Reduced glutathione + Methylglyoxal in the cytosol. Glyoxalase I; Ni-dependent (EC 4.4.1.5), encoded by WP_012142381.1.

Glutathione metabolism
- 2 Reduced glutathione + Hydrogen peroxide -> Oxidized glutathione + 2 H2O in the cytosol. Glutathione peridoxase (EC 1.11.1.9), encoded by WP_012143632.1.

Butanoate metabolism
- CO2 + H2O <-> H+ + Bicarbonate in the cytosol. HCO3 equilibration reaction (EC 4.2.1.1), encoded by WP_012142765.1 (can also be spontaneous).

Tyrosine metabolism
- 2-Hydroxyhepta-2-4-dienedioate <-> 2-Oxohept-3-ene-1,7-dioate in the cytosol. 2-hydroxyhepta-2,4-diene-1,7-dioate isomerase, encoded by WP_012142212.1.
- H2O + 2-Oxohept-3-ene-1,7-dioate -> 2,4-Dihydroxyhept-2-enedioate in the cytosol. 2-oxo-hept-3-ene-1,7-dioate hydratase (EC 4.2.1.-), no gene assigned.

Terpenoid backbone biosynthesis
- Hydroxymethylglutaryl CoA -> Acetoacetate + Acetyl-CoA in the cytosol. Hydroxymethylglutaryl-CoA lyase (EC 4.1.3.4), encoded by WP_012141801.1.

Respiratory chain
- 2 H+ [cytosol] + H2 [extracellular space] + Menaquinone 6 [cytosol] -> 2 H+ [extracellular space] + Menaquinol 6 [cytosol]. HYDA1, encoded by WP_012142251.1 and WP_012142252.1 and WP_012142253.1 and WP_012142254.1.
- D-Lactate + Menaquinone 6 -> Pyruvate + Menaquinol 6 in the cytosol. LDH D1, encoded by WP_041421541.1.

Citrate cycle (TCA cycle)
- Isocitrate + NAD+ <-> 2-Oxoglutarate + CO2 + NADH in the cytosol. Isocitrate dehydrogenase (NAD) (EC 1.1.1.41), encoded by WP_012143652.1.

Channel-type facilitator
- Potassium [cytosol] + H+ [extracellular space] -> H+ [cytosol] + Potassium [extracellular space]. Potassium transport out via proton antiport, encoded by WP_012141740.1 or WP_012143999.1 or WP_012144000.1.

Polyprenyl Metabolism
- 2-C-methyl-D-erythritol 2,4-cyclodiphosphate + H+ -> 1-hydroxy-2-methyl-2-(E)-butenyl 4-diphosphate + H2O in the cytosol. 2C-methyl-D-erythritol 2,4 cyclodiphosphate dehydratase, encoded by WP_012141779.1.

Inositol Metabolism
- CoA + Malonate semialdehyde + NAD+ -> Acetyl-CoA + CO2 + NADH in the cytosol. Methylmalonate-semialdehyde dehydrogenase (malonic semialdehyde) (EC 1.2.1.27), encoded by WP_012141390.1.

Redox Metabolism
- NADP+ + 2 Mycothiol (reduced) <-> H+ + NADPH + Mycothiol (oxidized - dimer) in the cytosol. MYCTR, no gene assigned.
- Oxidized glutathione + 2 Mycothiol (reduced) <-> 2 Reduced glutathione + Mycothiol (oxidized - dimer) in the cytosol. MYCTR2, no gene assigned.

Other
- H+ + Ammonia <-> Ammonium in the cytosol. Ammomnium proton dissociation, spontaneous (no gene).

Biomass and maintenance functions
- ATP + H2O -> ADP + H+ + Phosphate in the cytosol. Nucleoside-triphosphatase (ATP) (EC 3.6.4.9), encoded by WP_012141136.1 or WP_012143204.1 or WP_012143730.1.
- ATP + H2O -> ADP + H+ + Phosphate in the cytosol. ATP maintenance requirement (EC 3.6.1.15, 3.6.1.3, 3.6.1.5), spontaneous (no gene).

Membrane bioenergetics
- 2 H+ [cytosol] + Nitrate [cytosol] + Menaquinol 7 [cytosol] -> H2O [cytosol] + Nitrite [cytosol] + 2 H+ [extracellular space] + Menaquinone 7 [cytosol]. Nitrate reductase, no gene assigned.

Nitrite metabolism
- Nitrate + Reduced thioredoxin -> H2O + Nitrite + Oxidized thioredoxin in the cytosol. NTRARz, encoded by WP_012142195.1.

Arabinogalactan biosynthesis
- DTDP-L-rhamnose + Undecaprenyl diphospho N-acetyl-glucosamine -> DTDP + H+ + Rhamanosyl-N-acetylglucosamyl-undecaprenyl diphosphate in the cytosol. Rhamnosyltransferase (LPS O16 antigen biosynthesis), no gene assigned.

Gluconeogenesis
- H+ + Pyruvate + Lipoamide -> CO2 + S-Acetyldihydrolipoamide in the cytosol. Pyruvate dehydrogenase (lipoamide) (EC 1.2.4.1), encoded by WP_012140781.1.
- CoA + S-Acetyldihydrolipoamide <-> Acetyl-CoA + Dihydrolipoamide in the cytosol. Pyruvate dehydrogenase (dihydrolipoamide) reversible (EC 2.3.1.12), encoded by WP_012140782.1.

Homogentisate Pathway
- O2 + L-Phenylalanine + Tetrahydrobiopterin -> H2O + L-Tyrosine + 6,7-Dihydrobiopterin in the cytosol. L-Phenylalanine,tetrahydrobiopterin:oxygen oxidoreductase (4-hydroxylating) Phenylalanine, tyrosine and tryptophan biosynthesis EC:1.14.16.1, encoded by WP_012143267.1.

Alternate Carbon source
- H2O + Raffinose -> D-Fructose + Melibiose in the periplasm. Raffinose hydrolase (EC 3.2.1.26), no gene assigned.

Pentose and glucuronate interconversions
- ATP + D-Ribulose -> ADP + H+ + D-Ribulose 5-phosphate in the cytosol. RBK Dr (EC 2.7.1.16, 2.7.1.47), no gene assigned.

Oxidoreduction of electron transfer metabolites
- H+ + NADPH + Succinyl-CoA <-> CoA + NADP+ + Succinic semialdehyde in the cytosol. Succinyl-coA reductase (NADPH) (EC 1.2.1.76), encoded by WP_012144263.1.

SUCC transport
- ATP [cytosol] + H2O [cytosol] + Succinate [extracellular space] -> ADP [cytosol] + H+ [cytosol] + Phosphate [cytosol] + Succinate [cytosol]. Succinate transport via ABC system, encoded by WP_012143245.1.

Phosphate and sulfur
- 4 H+ + 3 NADPH + Sulfite -> 3 H2O + Hydrogen sulfide + 3 NADP+ in the cytosol. Sulfite reductase  NADPH2 (EC 1.8.1.2), encoded by WP_012143502.1 or WP_041422349.1.

Cofactor and Prosthetic Group Metabolism
- Hydrogen peroxide + Reduced thioredoxin -> 2 H2O + Oxidized thioredoxin in the cytosol. Hydrogen peroxide reductase (thioredoxin) (EC 1.11.1.16), encoded by (WP_012142776.1 and WP_012144153.1) or (WP_012142776.1 and WP_012144444.1).

Tryptophan metabolism
- 2-Oxoglutarate + L-Tryptophan <-> L-Glutamate + Indolepyruvate in the cytosol. Tryptophan transaminase (EC 2.6.1.27), encoded by WP_012142023.1.

Aminosugar metabolism
- H2O + UDP-N-acetyl-D-glucosamine -> N-Acetyl-D-mannosamine + H+ + UDP in the cytosol. UDP-N-acetyl-D-glucosamine 2-epimerase (Hydrolysis) (EC 5.1.3.7), encoded by WP_012143304.1 or WP_012143433.1.

Aromatic Compounds Degradation, Toluene Pathway
- H+ + NADH + O2 + Toluene -> H2O + NAD+ + Benzyl alcohol in the cytosol. Toluene monooxygenase  pWW0 (EC 1.14.13, 1.14.13.), no gene assigned.